Oxidative phosphorylation in Penicillium antarcticum

Class: Energy metabolism. Proteins placed by automatic annotation (unreviewed entries).

Other members. Genes: PENANT_c010G09197 (A0A1V6Q8B1), PENANT_c004G03195 (A0A1V6QGL3), PENANT_c002G04820 (A0A1V6QLH3)
